Glycolysis / Gluconeogenesis in Methanococcoides burtonii DSM 6242
Subsystem of KBase model GCF_000013725.1, a genome-scale metabolic model of Methanococcoides burtonii DSM 6242. It holds 13 reactions and 13 genes.
The model file names no subsystems; reactions are grouped by the subsystem or pathway that their identifiers have in BiGG, VMH, KEGG or MetaCyc, so a group may be only a fragment of its pathway.

reaction | equation | compartment | EC | gene rule | PMID
ATP:pyruvate 2-O-phosphotransferase | ATP + Pyruvate <=> ADP + Phosphoenolpyruvate + H+ | cytosol | 2.7.1.40 | pyk | -
2-phospho-D-glycerate hydro-lyase (phosphoenolpyruvate-forming) | 2-Phospho-D-glycerate <=> H2O + Phosphoenolpyruvate | cytosol | 4.2.1.11 | eno | -
2-Phospho-D-glycerate 2,3-phosphomutase | 2-Phospho-D-glycerate <=> 3-Phosphoglycerate | cytosol | 5.4.2.1, 5.4.2.11, 5.4.2.12 | gpmA or gpmI | -
ATP:3-phospho-D-glycerate 1-phosphotransferase | ATP + 3-Phosphoglycerate <=> ADP + 1,3-Bisphospho-D-glycerate | cytosol | 2.7.2.3 | MBUR_RS06925 | -
D-Glyceraldehyde-3-phosphate:NAD+ oxidoreductase(phosphorylating) | NAD + Phosphate + Glyceraldehyde3-phosphate <=> NADH + H+ + 1,3-Bisphospho-D-glycerate | cytosol | 1.2.1.12, 1.2.1.59 | MBUR_RS04380 | -
3-Phospho-D-glyceroyl phosphate phosphohydrolase | H2O + 1,3-Bisphospho-D-glycerate => Phosphate + H+ + 3-Phosphoglycerate | cytosol | 3.6.1.7 | MBUR_RS06800 | -
D-Glyceraldehyde-3-phosphate:NADP+ oxidoreductase(phosphorylating) | NADPH + H+ + 1,3-Bisphospho-D-glycerate => NADP + Phosphate + Glyceraldehyde3-phosphate | cytosol | 1.2.1.13, 1.2.1.59 | MBUR_RS04380 | -
D-glyceraldehyde-3-phosphate aldose-ketose-isomerase | Glyceraldehyde3-phosphate <=> Glycerone-phosphate | cytosol | 5.3.1.1 | tpiA | -
alpha-D-Glucose 6-phosphate ketol-isomerase | D-glucose-6-phosphate <=> beta-D-Glucose 6-phosphate | cytosol | 5.1.3.15, 5.3.1.9 | MBUR_RS07745 | -
beta-D-Glucose 6-phosphate ketol-isomerase | beta-D-Glucose 6-phosphate <=> D-fructose-6-phosphate | cytosol | 5.3.1.9 | MBUR_RS07745 | -
pyruvate:thiamin diphosphate acetaldehydetransferase (decarboxylating) | Pyruvate + TPP + H+ => CO2 + 2-Hydroxyethyl-ThPP | cytosol | 1.2.4.1, 2.2.1.6, 4.1.1.1 | MBUR_RS03635 and MBUR_RS01060 and ilvN | -
Acetate:CoA ligase (AMP-forming) | ATP + CoA + Acetate <=> PPi + AMP + Acetyl-CoA + H+ | cytosol | 6.2.1.1 | acs and acs | -
alpha-D-Glucose 1-phosphate 1,6-phosphomutase | D-glucose-6-phosphate => Glucose-1-phosphate | cytosol | 5.4.2.2, 5.4.2.5 | - | -